phytochelatins biosynthesis

Organism: Elaeis guineensis
Source: OilpalmCyc enzyme list, placed on PMN pathways by enzyme name (computationally predicted pathway/genome database)

Identifier: PWY-6745
Synonyms: biosynthesis of heavy metal-binding ligands
Pathway class: Detoxification
Evidence in the reference record: computational

Summary (from the reference record of this pathway):
Phytochelatins are oligomers of glutathione that function as metal chelators and are vital for heavy metal detoxification by organisms [PMID 19224399]. They are widely distributed among living organisms including fungi, algae, nematodes and higher plants. Phytochelatins are formed by the action of the enzyme phytochelatin synthase [PMID 21369921]. The enzyme mechanism has been studied in detail and it appears that the substrate is glutathione molecules with blocked thiol groups. Increase in the amount of heavy metals leads to glutathione being blocked, which in turn results in increased phytochelatin synthase activity in the cells [PMID 19067014, 19017114]. In higher plants the phytochelatins are transported to the vacuoles for the sequestering of metal ions away from proteins in the cytosol.

Reaction steps:
1. a phytochelatin + glutathione => a phytochelatin + glycine (EC 2.3.2.15; 2.3.2.15-RXN)
   enzyme: phytochelatin synthase, encoded by p5.00_sc00143_p0010, p5.00_sc00143_p0011, p5.00_sc00069_p0102, p5.00_sc00076_p0036, p5.00_sc00284_p0008, p5.00_sc00291_p0025

Genes (6): p5.00_sc00143_p0010, p5.00_sc00143_p0011, p5.00_sc00069_p0102, p5.00_sc00076_p0036, p5.00_sc00284_p0008, p5.00_sc00291_p0025
